# Amino acid metabolism > biosynthesis > aspartate family > aspartate-derived amino acids > homoserine kinase

Organism: Trifolium pratense
Source: MapMan bin assignment (PLAZA 5.0)

Genes assigned to this bin (2):
- TPR.G18636
- TPR.G5084

Identifier: 4.1.2.2.5
Parent bin: Amino acid metabolism > biosynthesis > aspartate family > aspartate-derived amino acids
